Lipid IV(A) biosynthesis in Indolivaga macrotermitis

Class: Glycolipid biosynthesis. Proteins placed by automatic annotation (unreviewed entries).

Sub-pathway: lipid IV(A) from (3R)-3-hydroxytetradecanoyl-[acyl-carrier-protein] and UDP-N-acetyl-alpha-D-glucosamine
Step 2 of 6: UDP-3-O-acyl-N-acetylglucosamine deacetylase (EC 3.5.1.108). Genes: lpxC (SAMN05444362_101147, A0A1M4STH5)
  a UDP-3-O-[(3R)-3-hydroxyacyl]-N-acetyl-alpha-D-glucosamine + H2O = a UDP-3-O-[(3R)-3-hydroxyacyl]-alpha-D-glucosamine + acetate [RHEA:67816]
Step 2 of 6: UDP-3-O-acyl-N-acetylglucosamine deacetylase (EC 3.5.1.108); 3-hydroxyacyl-[acyl-carrier-protein] dehydratase (EC 4.2.1.59). Genes: lpxC (SAMN05444362_108126, A0A1M5D9Y7)
  a UDP-3-O-[(3R)-3-hydroxyacyl]-N-acetyl-alpha-D-glucosamine + H2O = a UDP-3-O-[(3R)-3-hydroxyacyl]-alpha-D-glucosamine + acetate [RHEA:67816]
  a (3R)-hydroxyacyl-[ACP] = a (2E)-enoyl-[ACP] + H2O [RHEA:13097]
Step 6 of 6: tetraacyldisaccharide 4'-kinase (EC 2.7.1.130). Genes: lpxK (SAMN05444362_101205, A0A1M4T0R0)
  a lipid A disaccharide + ATP = a lipid IVA + ADP + H(+) [RHEA:67840]
